Protein translocation > chloroplast > inner envelope Sec2 post-import insertion system > component SecE2
Beta vulgaris subsp. vulgaris, MapMan bin assignment (MapMan store resource 534)

Identifier: 23.1.4.3
Parent bin: Protein translocation > chloroplast > inner envelope Sec2 post-import insertion system

Genes assigned to this bin (1):
- bv9_213650_iiky
